Organism: Neodiprion lecontei. Proteins placed by automatic annotation (unreviewed entries).

Sub-pathway: L-homocysteine from S-adenosyl-L-homocysteine
Step 1 of 1: adenosylhomocysteinase (EC 3.13.2.1). Genes: LOC107222348 (A0A6J0BRN9), LOC107226844 (A0A6J0C7H9)
  S-adenosyl-L-homocysteine + H2O = L-homocysteine + adenosine [RHEA:21708]

Pathway: L-homocysteine biosynthesis (amino-acid biosynthesis) in Neodiprion lecontei.
